Organism: Thermoplasma volcanium GSS1, genome GCF_000011185.1 (Thermoplasmatota); 2 of 18 orthologous groups of one pathway present.

- VirB11, Type IV secretion system ATPase VirB11/Archaellum biosynthesis ATPase ArlI/FlaI (COG0630): TVG_RS03230 (WP_010916871.1, 535 aa), TVG_RS05440 (WP_048054014.1, 412 aa), TVG_RS05455 (WP_010917273.1, 410 aa)
- VirD4, Type IV secretion/DNA transfer system ATPase VirD4/TraG/TraD (COG3505): TVG_RS01970 (WP_010916637.1, 632 aa)
Not found in this genome: VirB1 (COG6031), VirB2 (COG3838), VirB3 (COG3702), VirB4 (COG3451), VirB5 (COG6032), VirB6 (COG3704), VirB7 (COG6033), VirB8 (COG3736), VirB9 (COG3504), VirB10 (COG2948), VirD2 (COG3843), VirJ (COG3946), TraF (COG4959), TrbD (COG5268), TrbF (COG3701), TrbL (COG3846)

Pathway or system: Type IV secretion system.
